Pathway: Glycolysis / Gluconeogenesis - Drosophila hydei
KEGG pathway dhe00010
Organism: Drosophila hydei (Eukaryotes > Animals > Insects > Diptera)
Genes are placed on KEGG's reference pathway by orthology. The organism may not use every step.
Class: Metabolism > Carbohydrate metabolism

Glycolysis (Embden-Meyerhof pathway), glucose => pyruvate (module M00001, complete in this genome)
1. alpha-D-Glucose => alpha-D-Glucose 6-phosphate. ATP + alpha-D-Glucose <=> ADP + alpha-D-Glucose 6-phosphate (R01786, EC 2.7.1.1). Catalysed by hexokinase: Hex-A (111592364), 111600255, 111600284, 111600285, 111600286, 111600287, 111600883, 115482804. Alternatively: alpha-D-Glucose + ADP <=> alpha-D-Glucose 6-phosphate + AMP (R09085, EC 2.7.1.147). Catalysed by ADP-dependent glucokinase: 111600935, 115483747.
2. alpha-D-Glucose 6-phosphate <=> D-Fructose 6-phosphate (R13199, EC 5.3.1.9). Catalysed by glucose-6-phosphate isomerase: Pgi (111598043).
3. D-Fructose 6-phosphate => D-Fructose 1,6-bisphosphate. ATP + D-Fructose 6-phosphate <=> ADP + D-Fructose 1,6-bisphosphate (R00756, EC 2.7.1.11). Catalysed by 6-phosphofructokinase 1: 111593725, 115483439.
4. D-Fructose 1,6-bisphosphate <=> Glycerone phosphate + D-Glyceraldehyde 3-phosphate (R01068, EC 4.1.2.13). Catalysed by fructose-bisphosphate aldolase, class I: 111600241, 111600252.
5. Glycerone phosphate <=> D-Glyceraldehyde 3-phosphate. D-Glyceraldehyde 3-phosphate <=> Glycerone phosphate (R01015, EC 5.3.1.1). Catalysed by triosephosphate isomerase (TIM): Tpi (111594478).
6. D-Glyceraldehyde 3-phosphate <=> 3-Phospho-D-glyceroyl phosphate. D-Glyceraldehyde 3-phosphate + Orthophosphate + NAD+ <=> 3-Phospho-D-glyceroyl phosphate + NADH + H+ (R01061, EC 1.2.1.12). Catalysed by glyceraldehyde 3-phosphate dehydrogenase (phosphorylating): 111592156, 111597049.
7. 3-Phospho-D-glyceroyl phosphate <=> 3-Phospho-D-glycerate. ATP + 3-Phospho-D-glycerate <=> ADP + 3-Phospho-D-glyceroyl phosphate (R01512, EC 2.7.2.3). Catalysed by phosphoglycerate kinase: 111596048, 111596053.
8. 3-Phospho-D-glycerate <=> 2-Phospho-D-glycerate. 2-Phospho-D-glycerate <=> 3-Phospho-D-glycerate (R01518, EC 5.4.2.11). Catalysed by 2,3-bisphosphoglycerate-dependent phosphoglycerate mutase: 111594451, 111603638, 111604560.
9. 2-Phospho-D-glycerate <=> Phosphoenolpyruvate. 2-Phospho-D-glycerate <=> Phosphoenolpyruvate + H2O (R00658, EC 4.2.1.11). Catalysed by enolase 1/2/3: Eno (111596366).
10. Phosphoenolpyruvate => Pyruvate. ATP + Pyruvate <=> ADP + Phosphoenolpyruvate (R00200, EC 2.7.1.40). Catalysed by pyruvate kinase: 111594863, 111600999, 111601379, 111603597, 111603622.

Gluconeogenesis, oxaloacetate => fructose-6P (module M00003, complete in this genome)
1. Oxaloacetate => Phosphoenolpyruvate. GTP + Oxaloacetate <=> GDP + Phosphoenolpyruvate + CO2 (R00431, EC 4.1.1.32). Catalysed by phosphoenolpyruvate carboxykinase (GTP): 111594333, 111594334. Alternatively: ITP + Oxaloacetate <=> IDP + Phosphoenolpyruvate + CO2 (R00726, EC 4.1.1.32). Catalysed by phosphoenolpyruvate carboxykinase (GTP): 111594333, 111594334.
2. Phosphoenolpyruvate <=> 2-Phospho-D-glycerate. Reaction R00658 (Eno), as in step 9 of module M00001.
3. 2-Phospho-D-glycerate <=> 3-Phospho-D-glycerate. Reaction R01518 (111594451, 111603638, 111604560), as in step 8 of module M00001.
4. 3-Phospho-D-glycerate <=> 3-Phospho-D-glyceroyl phosphate. Reaction R01512 (111596048, 111596053), as in step 7 of module M00001.
5. 3-Phospho-D-glyceroyl phosphate <=> D-Glyceraldehyde 3-phosphate. Reaction R01061 (111592156, 111597049), as in step 6 of module M00001.
6. D-Glyceraldehyde 3-phosphate <=> Glycerone phosphate. Reaction R01015 (Tpi), as in step 5 of module M00001.
7. Glycerone phosphate + D-Glyceraldehyde 3-phosphate <=> D-Fructose 1,6-bisphosphate. Reaction R01068 (111600241, 111600252), as in step 4 of module M00001.
8. D-Fructose 1,6-bisphosphate => D-Fructose 6-phosphate. D-Fructose 1,6-bisphosphate + H2O <=> D-Fructose 6-phosphate + Orthophosphate (R00762, EC 3.1.3.11). Catalysed by fructose-1,6-bisphosphatase I: fbp (111597195).

Pyruvate oxidation, pyruvate => acetyl-CoA (module M00307, complete in this genome)
1. Pyruvate + Thiamin diphosphate => 2-(alpha-Hydroxyethyl)thiamine diphosphate. Pyruvate + Thiamin diphosphate <=> 2-(alpha-Hydroxyethyl)thiamine diphosphate + CO2 (R00014, EC 1.2.4.1). Catalysed by pyruvate dehydrogenase E1 component subunit alpha: 111595442, Pdha (111601818), 111601820; pyruvate dehydrogenase E1 component subunit beta: Pdhb (111598294).
2. 2-(alpha-Hydroxyethyl)thiamine diphosphate + Enzyme N6-(lipoyl)lysine <=> [Dihydrolipoyllysine-residue acetyltransferase] S-acetyldihydrolipoyllysine + Thiamin diphosphate (R03270, EC 1.2.4.1). Catalysed by pyruvate dehydrogenase E1 component subunit alpha: 111595442, Pdha, 111601820; pyruvate dehydrogenase E1 component subunit beta: Pdhb.
3. [Dihydrolipoyllysine-residue acetyltransferase] S-acetyldihydrolipoyllysine <=> Acetyl-CoA + Enzyme N6-(dihydrolipoyl)lysine. Acetyl-CoA + Enzyme N6-(dihydrolipoyl)lysine <=> CoA + [Dihydrolipoyllysine-residue acetyltransferase] S-acetyldihydrolipoyllysine (R02569, EC 2.3.1.12). Catalysed by pyruvate dehydrogenase E2 component (dihydrolipoyllysine-residue acetyltransferase): muc (111600716).
- Alternative to steps 1-3: Pyruvate => Acetyl-CoA. Pyruvate + CoA + NAD+ <=> Acetyl-CoA + CO2 + NADH + H+ (R00209, EC 1.2.1.104). Catalysed by pyruvate dehydrogenase E1 component subunit alpha: 111595442, Pdha, 111601820; pyruvate dehydrogenase E1 component subunit beta: Pdhb; dihydrolipoyl dehydrogenase: 111603311; pyruvate dehydrogenase E2 component (dihydrolipoyllysine-residue acetyltransferase): muc.
4. Enzyme N6-(dihydrolipoyl)lysine <=> Enzyme N6-(lipoyl)lysine. Enzyme N6-(dihydrolipoyl)lysine + NAD+ <=> Enzyme N6-(lipoyl)lysine + NADH + H+ (R07618, EC 1.8.1.4). Catalysed by dihydrolipoyl dehydrogenase: 111603311.

Further reactions
- alpha-D-Glucose <=> beta-D-Glucose (R01602, EC 5.1.3.3). Catalysed by aldose 1-epimerase: 111596757, 111600460, 111600936, 111600995.
- beta-D-Glucose => beta-D-Glucose 6-phosphate. ATP + beta-D-Glucose <=> ADP + beta-D-Glucose 6-phosphate (R01600, EC 2.7.1.1). Catalysed by hexokinase: Hex-A, 111600255, 111600284, 111600285, 111600286, 111600287, 111600883, 115482804.
- beta-D-Glucose <=> beta-D-Glucose 6-phosphate. beta-D-Glucose + ADP <=> beta-D-Glucose 6-phosphate + AMP (R09086, EC 2.7.1.147). Catalysed by ADP-dependent glucokinase: 111600935, 115483747.
- alpha-D-Glucose 6-phosphate => alpha-D-Glucose. alpha-D-Glucose 6-phosphate + H2O <=> alpha-D-Glucose + Orthophosphate (R01788, EC 3.1.3.9). Catalysed by glucose-6-phosphatase: G6P (111592513).
- alpha-D-Glucose 6-phosphate <=> beta-D-Glucose 6-phosphate (R02739, EC 5.1.3.15, 5.3.1.9). Catalysed by glucose-6-phosphate 1-epimerase: 111594742; glucose-6-phosphate isomerase: Pgi.
- alpha-D-Glucose 6-phosphate <=> beta-D-Fructose 6-phosphate (R02740, EC 5.3.1.9). Catalysed by glucose-6-phosphate isomerase: Pgi.
- 2,3-Bisphospho-D-glycerate => 2-Phospho-D-glycerate. 2,3-Bisphospho-D-glycerate + H2O <=> 2-Phospho-D-glycerate + Orthophosphate (R09532, EC 3.1.3.80). Catalysed by multiple inositol-polyphosphate phosphatase / 2,3-bisphosphoglycerate 3-phosphatase: 111596480.
- Acetate => Acetyl-CoA. ATP + Acetate + CoA <=> AMP + Diphosphate + Acetyl-CoA (R00235, EC 6.2.1.1). Catalysed by acetyl-CoA synthetase: AcCoAS (111594356).
- Acetaldehyde <=> Acetate. Acetaldehyde + NAD+ + H2O <=> Acetate + NADH + H+ (R00710, EC 1.2.1.3). Catalysed by aldehyde dehydrogenase (NAD+): 111597763, Aldh (111600362), 111605487; aldehyde dehydrogenase family 7 member A1: Aldh7A1 (111604532).
- (S)-Lactate <=> Pyruvate. (S)-Lactate + NAD+ <=> Pyruvate + NADH + H+ (R00703, EC 1.1.1.27). Catalysed by L-lactate dehydrogenase: 111592299.
- Ethanol <=> Acetaldehyde. Ethanol + NADP+ <=> Acetaldehyde + NADPH + H+ (R00746, EC 1.1.1.2). Catalysed by alcohol dehydrogenase (NADP+): 111594614.
- Ethanol <=> Acetaldehyde. Ethanol + NAD+ <=> Acetaldehyde + NADH + H+ (R00754, EC 1.1.1.1). Catalysed by alcohol dehydrogenase: 111603879, 115482919, 115482934; S-(hydroxymethyl)glutathione dehydrogenase / alcohol dehydrogenase: Fdh (111603001).
- D-Glucose 1-phosphate <=> alpha-D-Glucose 6-phosphate (R00959, EC 5.4.2.2). Catalysed by phosphoglucomutase: 111593093, Pgm1 (111596939); phosphoglucomutase / phosphopentomutase: 111600540.

Other genes on the map
- 111595474: L-lactate dehydrogenase

Modules complete in this genome
- Glycolysis, core module involving three-carbon compounds (M00002)
- Gluconeogenesis, oxaloacetate => fructose-6P (M00003)
- Glycolysis (Embden-Meyerhof pathway), glucose => pyruvate (M00001)
- Pyruvate oxidation, pyruvate => acetyl-CoA (M00307)
